Vegetative structure development

Organism: Cajanus cajan
Source: Plant Reactome R-CCA-9031670; GO: developmental vegetative growth (GO:0080186)

Inferred computationally, by protein orthology, from the curated rice pathway; names of forms and residue numbers follow that pathway's proteins.

Parent pathway: Growth and developmental processes
Contains the pathways:
- Regulation of leaf development
- Root structure development

Members (sub-pathways included) (54): C.cajan_00301, C.cajan_00437, C.cajan_00802, C.cajan_00962, C.cajan_01167, C.cajan_02511, C.cajan_02640, C.cajan_03757, C.cajan_05441, C.cajan_07132, C.cajan_07235, C.cajan_08411, C.cajan_10084, C.cajan_10459, C.cajan_10582, C.cajan_10758, C.cajan_10910, C.cajan_11581, C.cajan_11968, C.cajan_12586, C.cajan_12841, C.cajan_13150, C.cajan_13223, C.cajan_13442, C.cajan_14478, C.cajan_15556, C.cajan_16285, C.cajan_16506, C.cajan_16945, C.cajan_18190, C.cajan_18253, C.cajan_19750, C.cajan_21105, C.cajan_21117, C.cajan_21452, C.cajan_24294, C.cajan_24295, C.cajan_24759, C.cajan_25061, C.cajan_26774, C.cajan_29060, C.cajan_30206, C.cajan_30335, C.cajan_30723, C.cajan_31360, C.cajan_31370, C.cajan_35469, C.cajan_36920, C.cajan_36937, C.cajan_37430, C.cajan_39711, C.cajan_40969, C.cajan_41107, C.cajan_47721